Methylglyoxal Metabolism in Altererythrobacter ishigakiensis NBRC 107699
Subsystem of EMBL GEMs Altererythrobacter ishigakiensis NBRC 107699, a genome-scale metabolic model of Altererythrobacter ishigakiensis NBRC 107699. It holds 4 reactions and 4 genes.
The model file names no subsystems; reactions are grouped by the subsystem or pathway that their identifiers have in BiGG, VMH, KEGG or MetaCyc, so a group may be only a fragment of its pathway.

1. Methylglyoxal synthase, EC 4.2.3.3
   Dihydroxyacetone phosphate → Methylglyoxal + Phosphate  (cytosol)
   Genes: none (spontaneous)

2. Aldose reductase (methylglyoxal), EC 1.1.1.-
   H+ + Methylglyoxal + Nicotinamide adenine dinucleotide phosphate - reduced → Acetol + Nicotinamide adenine dinucleotide phosphate  (cytosol)
   Genes: WP_067596439.1

3. L-Lactaldehyde:NADP+ 1-oxidoreductase, EC 1.2.1.49
   H+ + Methylglyoxal + Nicotinamide adenine dinucleotide phosphate - reduced → L-Lactaldehyde + Nicotinamide adenine dinucleotide phosphate  (cytosol)
   Genes: WP_067596448.1 or WP_067602875.1

4. Lactoylglutathione lyase, EC 4.4.1.5
   Reduced glutathione + Methylglyoxal → (R)-S-Lactoylglutathione  (cytosol)
   Genes: WP_067601433.1

Genes: WP_067596439.1, WP_067596448.1, WP_067602875.1, WP_067601433.1